Porphyrin metabolism - Xanthomonas graminis
KEGG pathway xgm00860
Organism: Xanthomonas graminis (Prokaryotes > Bacteria > other Gammaproteobacteria > Xanthomonas)
Derived from the reference map by orthology, which does not show that the pathway is active here.
Only part of this genome's gene assignments is listed here.
Class: Metabolism > Metabolism of cofactors and vitamins

Porphyrins are a group of chemical compounds with the backbone ring structure consisting of four linked pyrrole units. Metal complexes of porphyrins, as well as those of corrinoids with the one-carbon shorter ring structure, play important biological roles. They include iron-containing heme, magnesium-containing chlorophyll, nickel-containing coenzyme F430 and cobalt-containing cobamide (such as vitamin B12 coenzyme) as shown in this map.

Heme biosynthesis, plants and bacteria, glutamate => heme (module M00121, complete in this genome):
1. L-Glutamate => L-Glutamyl-tRNA(Glu). tRNA(Glu) + L-Glutamate + ATP <=> L-Glutamyl-tRNA(Glu) + Diphosphate + AMP (R05578, EC 6.1.1.17). Catalysed by glutamyl-tRNA synthetase: gltX (KFS84_12715).
2. L-Glutamyl-tRNA(Glu) => (S)-4-Amino-5-oxopentanoate. L-Glutamyl-tRNA(Glu) + NADPH + H+ <=> (S)-4-Amino-5-oxopentanoate + tRNA(Glu) + NADP+ (R04109, EC 1.2.1.70). Catalysed by glutamyl-tRNA reductase: hemA (KFS84_04820).
3. (S)-4-Amino-5-oxopentanoate => 5-Aminolevulinate. 5-Aminolevulinate <=> (S)-4-Amino-5-oxopentanoate (R02272, EC 5.4.3.8). Catalysed by glutamate-1-semialdehyde 2,1-aminomutase: hemL (KFS84_16200).
4. 5-Aminolevulinate => Porphobilinogen. 2 5-Aminolevulinate <=> Porphobilinogen + 2 H2O (R00036, EC 4.2.1.24). Catalysed by porphobilinogen synthase: hemB (KFS84_02125).
5. Porphobilinogen => Hydroxymethylbilane. 4 Porphobilinogen + H2O <=> Hydroxymethylbilane + 4 Ammonia (R00084, EC 2.5.1.61). Catalysed by hydroxymethylbilane synthase: hemC (KFS84_17800).
6. Hydroxymethylbilane => Uroporphyrinogen III. Reaction R03165.
7. Uroporphyrinogen III => Coproporphyrinogen III. Uroporphyrinogen III <=> Coproporphyrinogen III + 4 CO2 (R03197, EC 4.1.1.37). Catalysed by uroporphyrinogen decarboxylase: hemE (KFS84_07395).
8. Coproporphyrinogen III => Protoporphyrinogen IX. Coproporphyrinogen III + Oxygen <=> Protoporphyrinogen IX + 2 CO2 + 2 H2O (R03220, EC 1.3.3.3). Catalysed by coproporphyrinogen III oxidase: hemF (KFS84_00285). Alternatively: Coproporphyrinogen III + 2 S-Adenosyl-L-methionine <=> Protoporphyrinogen IX + 2 CO2 + 2 L-Methionine + 2 5'-Deoxyadenosine (R06895, EC 1.3.98.3). Catalysed by oxygen-independent coproporphyrinogen III oxidase: hemN (KFS84_12245).
9. Protoporphyrinogen IX => Protoporphyrin. Reaction R03222 or R09489 or R12605.
10. Protoporphyrin => Heme. Protoporphyrin + Fe2+ <=> Heme + 2 H+ (R00310, EC 4.98.1.1). Catalysed by protoporphyrin/coproporphyrin ferrochelatase: hemH (KFS84_19605).

Siroheme biosynthesis, glutamyl-tRNA => siroheme (module M00846, partly present):
1. L-Glutamyl-tRNA(Glu) => (S)-4-Amino-5-oxopentanoate. Reaction R04109 (hemA), as in step 2 of module M00121.
2. (S)-4-Amino-5-oxopentanoate => 5-Aminolevulinate. Reaction R02272 (hemL), as in step 3 of module M00121.
3. 5-Aminolevulinate => Porphobilinogen. Reaction R00036 (hemB), as in step 4 of module M00121.
4. Porphobilinogen => Hydroxymethylbilane. Reaction R00084 (hemC), as in step 5 of module M00121.
5. Hydroxymethylbilane => Uroporphyrinogen III. Reaction R03165.
6. Uroporphyrinogen III => Precorrin 2. 2 S-Adenosyl-L-methionine + Uroporphyrinogen III <=> 2 S-Adenosyl-L-homocysteine + Precorrin 2 (R03194, EC 2.1.1.107). Catalysed by uroporphyrin-III C-methyltransferase / precorrin-2 dehydrogenase / sirohydrochlorin ferrochelatase: cobA (KFS84_15620); uroporphyrin-III C-methyltransferase: cobA (KFS84_17875).
7. Precorrin 2 => Sirohydrochlorin. Precorrin 2 + NAD+ <=> Sirohydrochlorin + NADH + H+ (R03947, EC 1.3.1.76). Catalysed by uroporphyrin-III C-methyltransferase / precorrin-2 dehydrogenase / sirohydrochlorin ferrochelatase: cobA.
8. Sirohydrochlorin => Siroheme. Siroheme + 2 H+ <=> Fe2+ + Sirohydrochlorin (R02864, EC 4.99.1.4). Catalysed by uroporphyrin-III C-methyltransferase / precorrin-2 dehydrogenase / sirohydrochlorin ferrochelatase: cobA.

Further reactions:
* Coproporphyrin III => Fe-coproporphyrin III. Fe-coproporphyrin III + 2 H+ <=> Coproporphyrin III + Fe2+ (R11329, EC 4.99.1.9). Catalysed by protoporphyrin/coproporphyrin ferrochelatase: hemH.
* Uroporphyrinogen I => Coproporphyrinogen I. Uroporphyrinogen I <=> Coproporphyrinogen I + 4 CO2 (R04972, EC 4.1.1.37). Catalysed by uroporphyrinogen decarboxylase: hemE.

Modules complete in this genome:
* Heme biosynthesis, plants and bacteria, glutamate => heme (M00121)
